Organism: Brassica oleracea
Source: PlantRegMap
Method: promoter motif matches that lie in conserved elements or pass the FunTFBS conservation filter

Targets with a functional binding site (FunTFBS) (37):
LOC106294742, LOC106297090, LOC106298758, LOC106298869, LOC106301485, LOC106306779, LOC106307128, LOC106307377, LOC106309790, LOC106312436, LOC106312437, LOC106318166, LOC106318839, LOC106319351, LOC106320688, LOC106324105, LOC106324596, LOC106325776, LOC106325970, LOC106326787, LOC106327442, LOC106328438, LOC106328531, LOC106328697, LOC106331539,
LOC106332261, LOC106334226, LOC106336688, LOC106340078, LOC106340350, LOC106341926, LOC106341927, LOC106342089, LOC106342847, LOC106342916, LOC106344100, LOC106344571

Targets with a motif in a conserved element (168):
LOC106334514, LOC106327313, LOC106313796, LOC106317809, TRNAE-UUC, LOC106344828, LOC106324683, LOC106300420, LOC106337581, LOC106295215, LOC106307957, LOC106318841, LOC106299968, LOC106333159, LOC106318369, LOC106312051, LOC106304752, LOC106314119, LOC106309203, LOC106311703, LOC106343256, LOC106313158, LOC106322807, TRNAL-CAG, LOC106308083,
LOC106342196, LOC106331953, LOC106315941, LOC106304521, LOC106310817, LOC106344239, LOC106344393, LOC106305574, LOC106303461, LOC106338968, LOC106309545, LOC106337787, LOC106324999, LOC106300633, LOC106303606, LOC106331387, LOC106323409, LOC106328934, LOC106339896, LOC106337031, LOC106292625, LOC106325240, LOC106313281, LOC106313392, LOC106317440,
LOC106320001, LOC106336733, LOC106329821, LOC106328179, LOC106320539, LOC106294761, LOC106328253, LOC106305702, LOC106331690, LOC106305768, LOC106338553, LOC106342754, LOC106315938, LOC106292258, LOC106325012, LOC106318653, LOC106311945, LOC106333830, LOC106313331, LOC106320428, LOC106320447, LOC106323677, LOC106317633, LOC106296541, LOC106335173,
LOC106323371, LOC106340168, LOC106295984, LOC106296993, LOC106298617, LOC106337253, LOC106298700, LOC106301118, LOC106300074, LOC106319101, LOC106307376, LOC106294569, LOC106313656, LOC106335219, LOC106322612, LOC106310885, LOC106335327, LOC106326280, LOC106309494, LOC106332304, LOC106315731, LOC106336792, LOC106326440, TRNAI-AAU, LOC106302123,
LOC106299853, LOC106331758, LOC106307507, LOC106337117, LOC106309610, LOC106312263, LOC106331757, LOC106314567, LOC106320094, LOC106331530, LOC106337145, LOC106316772, LOC106312650, LOC106318954, LOC106344832, LOC106321075, LOC106303733, LOC106315704, LOC106301178, LOC106308348, LOC106342391, LOC106315886, LOC106318729, LOC106301633, LOC106300668,
LOC106324970, LOC106318667, LOC106344168, LOC106342568, LOC106322696, LOC106312537, LOC106324007, LOC106332069, LOC106318163, LOC106330370, LOC106341975, LOC106292783, LOC106300608, LOC106300888, LOC106331340, LOC106338370, LOC106299896, LOC106294431, LOC106343022, LOC106317554, LOC106317619, TRNAK-CUU, LOC106330209, LOC106320078, LOC106327324,
LOC106312092, LOC106320557, LOC106301670, LOC106333394, LOC106299165, LOC106318652, LOC106344929, LOC106329288, LOC106327772, LOC106292675, LOC106304721, LOC106317620, LOC106305794, LOC106313547, LOC106344023, LOC106298778, LOC106342030, LOC106294657

Regulon: LOC106292666 targets
Product: heat stress transcription factor A-4a
